# Sulfoquinovose metabolism - Pseudomonas sichuanensis
KEGG pathway psih00566
Organism: Pseudomonas sichuanensis (Prokaryotes > Bacteria > other Gammaproteobacteria > Pseudomonas)
Genes are placed on KEGG's reference pathway by orthology. The organism may not use every step.

Reactions:
* 6-Sulfo-beta-D-quinovose <=> 6-Deoxy-6-sulfo-D-fructose (R10765, EC 5.3.1.31). Catalysed by sulfoquinovose isomerase: LOY51_21375.
* (2R)-3-Sulfolactate <=> 3-Sulfopyruvate. (2R)-3-Sulfolactate + NAD+ <=> 3-Sulfopyruvate + NADH + H+ (R07136, EC 1.1.1.37). Catalysed by malate dehydrogenase: LOY51_10405.
